Nucleocytoplasmic transport - Cyprinus carpio (common carp)
KEGG pathway ccar03013
Organism: Cyprinus carpio (common carp) (Eukaryotes > Animals > Fishes > Cypriniformes)
Genes are placed on KEGG's reference pathway by orthology. The organism may not use every step.
Class: Genetic Information Processing > Translation

## Genes
  109045260: elongation factor 1-alpha 2 [K03231]
  109046091: elongation factor 1-alpha-like [K03231]
  109064272: elongation factor 1-alpha 1-like [K03231]
  109067524: elongation factor 1-alpha [K03231]
  eef1a1l3 (109067853): elongation factor 1-alpha-like [K03231]
  eef1a2 (109073163): elongation factor 1-alpha 2-like [K03231]
  109080072: elongation factor 1-alpha 1-like [K03231]
  109090542: elongation factor 1-alpha 1 [K03231]
  109111735: elongation factor 1-alpha [K03231]
  109111739: LOW QUALITY PROTEIN: elongation factor 1-alpha-like [K03231]
  109112297: elongation factor 1-alpha-like [K03231]
  122139431: elongation factor 1-alpha 1-like [K03231]
  122147234: elongation factor 1-alpha 1-like [K03231]
  109052903: sentrin-specific protease 2-like isoform X1 [K03345; EC 3.4.22.68]
  109091711: sentrin-specific protease 2-like isoform X1 [K03345; EC 3.4.22.68]
  nmd3 (109055339): 60S ribosomal export protein NMD3 [K07562]
  109109552: LOW QUALITY PROTEIN: 60S ribosomal export protein NMD3 [K07562]
  ran (109071601): GTP-binding nuclear protein Ran [K07936]
  109045647: SUMO-conjugating enzyme UBC9-B-like [K10577]
  109049122: SUMO-conjugating enzyme UBC9-like [K10577]
  109050538: SUMO-conjugating enzyme UBC9-B [K10577]
  109067620: SUMO-conjugating enzyme UBC9-like [K10577]
  109092443: SUMO-conjugating enzyme UBC9-B-like [K10577]
  109092448: SUMO-conjugating enzyme UBC9-B-like [K10577]
  109048585: small ubiquitin-related modifier 3-like [K12160]
  109049608: small ubiquitin-related modifier 3-like [K12160]
  109079960: small ubiquitin-related modifier 3-like [K12160]
  109086325: small ubiquitin-related modifier 3-like [K12160]
  109088003: small ubiquitin-related modifier 2 [K12160]
  109089032: small ubiquitin-related modifier 1 [K12160]
  sumo1 (109089033): small ubiquitin-related modifier 1 isoform X1 [K12160]
  109094205: small ubiquitin-related modifier 3-like [K12160]
  sumo2b (122136455): small ubiquitin-related modifier 2 [K12160]
  109078036: LOW QUALITY PROTEIN: E3 SUMO-protein ligase RanBP2-like [K12172; EC 2.3.2.-]
  109096199: LOW QUALITY PROTEIN: E3 SUMO-protein ligase RanBP2-like [K12172; EC 2.3.2.-]
  ranbp2 (122138403): LOW QUALITY PROTEIN: E3 SUMO-protein ligase RanBP2 [K12172; EC 2.3.2.-]
  ddx39b (109098418): LOW QUALITY PROTEIN: spliceosome RNA helicase DDX39B-like [K12812; EC 5.6.2.7]
  acin1b (109064672): LOW QUALITY PROTEIN: apoptotic chromatin condensation inducer 1b [K12875]
  109112284: apoptotic chromatin condensation inducer in the nucleus-like isoform X1 [K12875]
  109106247: RNA-binding protein 8A [K12876]
  magoh (109104873): protein mago nashi [K12877]
  109107610: LOW QUALITY PROTEIN: THO complex subunit 1-like [K12878]
  109050556: THO complex subunit 2-like isoform X1 [K12879]
  109058649: LOW QUALITY PROTEIN: THO complex subunit 2-like [K12879]
  thoc3 (109057003): THO complex subunit 3 [K12880]
  109057008: THO complex subunit 3 [K12880]
  109075996: nuclear cap-binding protein subunit 2 [K12883]
  109057469: eukaryotic initiation factor 4A-III-like [K13025; EC 5.6.2.7]
  eif4a3 (109057471): eukaryotic initiation factor 4A-III [K13025; EC 5.6.2.7]
  109107994: serine/arginine repetitive matrix protein 1 [K13171]
  srrm1 (109107995): serine/arginine repetitive matrix protein 1 [K13171]
  109059664: THO complex subunit 5 [K13174]
  thoc5 (109063251): THO complex subunit 5 [K13174]
  thoc6 (109058455): THO complex subunit 6 [K13175]
  109058533: THO complex subunit 6 [K13175]
  thoc7 (109046516): THO complex subunit 7 [K13176]
  109098668: THO complex subunit 7 [K13176]
  sec13 (109052170): protein SEC13 homolog [K14004]
  sec13 (109064648): protein SEC13 homolog [K14004]
  nxf1b (109045984): nuclear RNA export factor 1 isoform X1 [K14284]
  nxf1a (109101646): LOW QUALITY PROTEIN: nuclear RNA export factor 1 [K14284]
  nxt2 (109066783): NTF2-related export protein 2 [K14285]
  xpot (109099893): exportin-T [K14288]
  109113277: exportin-T [K14288]
  xpo5 (109069047): exportin-5-like isoform X1 [K14289]
  109052075: exportin-1-like [K14290]
  xpo1a (109091932): exportin-1-like [K14290]
  109104731: exportin-1 isoform X1 [K14290]
  109105273: exportin-1 isoform X1 [K14290]
  phax (109097314): phosphorylated adapter RNA export protein [K14291]
  kpnb1 (109088642): importin subunit beta-1 [K14293]
  109088658: importin subunit beta-1-like [K14293]
  nup153 (109079403): nuclear pore complex protein Nup153 isoform X1 [K14296]
  109111679: nuclear pore complex protein Nup153 [K14296]
  nup98 (109064322): LOW QUALITY PROTEIN: nuclear pore complex protein Nup98-Nup96 [K14297]
  rae1 (109105777): mRNA export factor isoform X1 [K14298]
  109105778: mRNA export factor isoform X1 [K14298]
  seh1l (109057920): nucleoporin SEH1 isoform X1 [K14299]
  109076106: LOW QUALITY PROTEIN: nucleoporin seh1-like [K14299]
  109104639: nucleoporin SEH1-like [K14299]
  109055630: LOW QUALITY PROTEIN: nuclear pore complex protein Nup133 [K14300]
  109057759: nuclear pore complex protein Nup133 [K14300]
  109061678: nuclear pore complex protein Nup107-like [K14301]
  109061680: nuclear pore complex protein Nup107-like [K14301]
  nup37 (109077466): nucleoporin Nup37 [K14302]
  109050814: nuclear pore complex protein Nup160-like [K14303]
  109077940: nuclear pore complex protein Nup160-like [K14303]
  nup85 (109080815): nuclear pore complex protein Nup85 [K14304]
  109087998: nuclear pore complex protein Nup85-like [K14304]
  109076311: nucleoporin Nup43-like [K14305]
  109076501: nucleoporin Nup43-like [K14305]
  nup58 (109112916): nucleoporin p58/p45 [K14307]
  nup54 (109046319): nuclear pore complex protein Nup54 [K14308]
  109105350: LOW QUALITY PROTEIN: nuclear pore complex protein Nup205 [K14310]
  109109328: nuclear pore complex protein Nup205-like isoform X1 [K14310]
  nup155 (109112988): nuclear pore complex protein Nup155 [K14312]
  109048582: LOW QUALITY PROTEIN: nuclear pore membrane glycoprotein 210-like [K14314]
  109067433: nuclear pore membrane glycoprotein 210-like isoform X1 [K14314]
  ndc1 (109051349): nucleoporin NDC1 [K14315]
  109106257: nucleoporin NDC1 [K14315]
  109092374: nuclear envelope pore membrane protein POM 121-like [K14316]
  109046571: ran GTPase-activating protein 1-like [K14319]
  aaas (109096847): aladin [K14320]
  109054795: protein CASC3 [K14323]
  casc3 (109089354): protein CASC3 [K14323]
  109052446: histone deacetylase complex subunit SAP18 [K14324]
  109096781: histone deacetylase complex subunit SAP18 [K14324]
  109071456: RNA-binding protein with serine-rich domain 1 [K14325]
  rnps1 (122136470): RNA-binding protein with serine-rich domain 1 [K14325]
  upf1 (109087597): regulator of nonsense transcripts 1 [K14326; EC 5.6.2.5, 5.6.2.3]
  upf1 (109090026): regulator of nonsense transcripts 1 [K14326; EC 5.6.2.5, 5.6.2.3]
  109091224: regulator of nonsense transcripts 2 [K14327]
  109070305: regulator of nonsense transcripts 3A isoform X1 [K14328]
  109057209: importin subunit alpha-7 [K15042]
  109106086: importin subunit alpha-6-like [K15042]
  109109307: importin subunit alpha-6 isoform X1 [K15042]
  122140602: importin subunit alpha-7-like [K15042]
  kpna2 (109049135): importin subunit alpha-1-like [K15043]
  109057662: importin subunit alpha-1-like [K15043]
  109061139: importin subunit alpha-5-like isoform X1 [K15043]
  tnpo3 (109051372): transportin-3 [K15436]
  109066997: transportin-3 [K15436]
  109099024: exportin-2 [K18423]
  109104132: exportin-2 [K18423]
  109048469: ATP-dependent RNA helicase DDX19A-like [K18655; EC 5.6.2.7]
  ddx19a (109053249): ATP-dependent RNA helicase DDX19A-like [K18655; EC 5.6.2.7]
  109074949: ATP-dependent RNA helicase DDX19B-like [K18655; EC 5.6.2.7]
  109086129: ATP-dependent RNA helicase DDX19B-like [K18655; EC 5.6.2.7]
  109086904: nucleoporin GLE1 [K18723]
  gle1 (109086931): nucleoporin GLE1 [K18723]
  109055355: transportin-2-like [K18727]
  109051901: transportin-1-like [K18752]
  109102580: LOW QUALITY PROTEIN: transportin-1 [K18752]
  ipo4 (109105225): importin-4 [K20221]
  109053238: LOW QUALITY PROTEIN: importin-5-like [K20222]
  109058135: importin-5 [K20222]
  109072954: importin-7 isoform X1 [K20223]
  109111112: LOW QUALITY PROTEIN: importin-7 [K20223]
  109098574: importin-9-like isoform X1 [K20224]
  ipo9 (109098595): importin-9 isoform X1 [K20224]
  109101565: transmembrane protein 33-like [K20724]
  109101566: transmembrane protein 33-like [K20724]
  kpna4 (109055341): importin subunit alpha-4/3 [K23583]
  kpna3 (109095836): importin subunit alpha-4/3 [K23583]
  109095845: importin subunit alpha-4/3 [K23583]
  kpna1 (109054028): importin subunit alpha-5 isoform X1 [K23940]
  109058580: importin subunit alpha-5 isoform X3 [K23940]
  ahctf1 (109062627): LOW QUALITY PROTEIN: protein ELYS-like [K25129]
  ipo11 (109110615): importin-11 [K25201]
  xpo6 (109049125): exportin-6 [K25204]
